Organism: Asparagus officinalis
Source: MapMan bin assignment (PLAZA 5.0)

Genes assigned to this bin (2):
- evm.TU.AsparagusV1_06.563.V1.1
- evm.TU.AsparagusV1_06.564.V1.1

MapMan bin: Photosynthesis > photophosphorylation > photosystem II > assembly > thylakoid biogenesis factor (CPSFL1)
Identifier: 1.1.1.3.25
Parent bin: Photosynthesis > photophosphorylation > photosystem II > assembly
